Protoporphyrin-IX biosynthesis in Vibrio proteolyticus NBRC 13287

Class: Porphyrin-containing compound metabolism. Proteins placed by automatic annotation (unreviewed entries).

Sub-pathway: 5-aminolevulinate from L-glutamyl-tRNA(Glu)
Step 1 of 2: glutamyl-tRNA reductase (EC 1.2.1.70). Genes: hemA (VPR01S_33_00070, U3BIP8)
  (S)-4-amino-5-oxopentanoate + tRNA(Glu) + NADP(+) = L-glutamyl-tRNA(Glu) + NADPH + H(+) [RHEA:12344]
Step 2 of 2: glutamate-1-semialdehyde 2,1-aminomutase (EC 5.4.3.8). Genes: hemL (VPR01S_09_01080, U3BM93)
  (S)-4-amino-5-oxopentanoate = 5-aminolevulinate [RHEA:14265]

Sub-pathway: coproporphyrinogen-III from 5-aminolevulinate
Step 1 of 4: porphobilinogen synthase (EC 4.2.1.24). Genes: hemB (VPR01S_13_01040, U3BFF4), hemB (VPR01S_27_00180, U3BS73)
  2 5-aminolevulinate = porphobilinogen + 2 H2O + H(+) [RHEA:24064]
Step 2 of 4: hydroxymethylbilane synthase (EC 2.5.1.61). Genes: hemC (VPR01S_25_00050, U2ZN01)
  4 porphobilinogen + H2O = hydroxymethylbilane + 4 NH4(+) [RHEA:13185]
Step 3 of 4: uroporphyrinogen-III synthase (EC 4.2.1.75). Genes: hemD (VPR01S_25_00040, U3A631)
  hydroxymethylbilane = uroporphyrinogen III + H2O [RHEA:18965]
Step 4 of 4: uroporphyrinogen decarboxylase (EC 4.1.1.37). Genes: hemE (VPR01S_29_00110, U3A7U3)
  uroporphyrinogen III + 4 H(+) = coproporphyrinogen III + 4 CO2 [RHEA:19865]

Sub-pathway: protoporphyrinogen-IX from coproporphyrinogen-III (AdoMet route)
Step 1 of 1: coproporphyrinogen dehydrogenase (EC 1.3.98.3). Genes: hemN (VPR01S_27_00100, U3A6J3)
  coproporphyrinogen III + 2 S-adenosyl-L-methionine = protoporphyrinogen IX + 2 5'-deoxyadenosine + 2 L-methionine + 2 CO2 [RHEA:15425]

Sub-pathway: protoporphyrinogen-IX from coproporphyrinogen-III (O2 route)
Step 1 of 1: coproporphyrinogen oxidase (EC 1.3.3.3). Genes: hemF (VPR01S_22_00040, U3A6Q1)
  coproporphyrinogen III + O2 + 2 H(+) = protoporphyrinogen IX + 2 CO2 + 2 H2O [RHEA:18257]

Sub-pathway: protoporphyrin-IX from protoporphyrinogen-IX
Step 1 of 1: protoporphyrinogen IX dehydrogenase (quinone) (EC 1.3.5.3). Genes: hemG (VPR01S_22_00800, U3BHF6)
  protoporphyrinogen IX + 3 a ubiquinone = protoporphyrin IX + 3 a ubiquinol [RHEA:63936]
  protoporphyrinogen IX + 3 a menaquinone = protoporphyrin IX + 3 a menaquinol [RHEA:27409]
  protoporphyrinogen IX + 3 a quinone = protoporphyrin IX + 3 a quinol [RHEA:65032]
